Organism: Phytohabitans houttuyneae. Proteins placed by automatic annotation (unreviewed entries).

Sub-pathway: sn-glycerol 3-phosphate from glycerol
Step 1 of 1: glycerol kinase (EC 2.7.1.30). Genes: glpK (Phou_035300, A0A6V8K754)
  glycerol + ATP = sn-glycerol 3-phosphate + ADP + H(+) [RHEA:21644]

Pathway: glycerol degradation via glycerol kinase pathway (polyol metabolism) in Phytohabitans houttuyneae.
